Organism: Petunia axillaris
Source: MapMan bin assignment (PLAZA 5.0)

Genes assigned to this bin (4):
Peaxi162Scf00044g02320, Peaxi162Scf00196g00221, Peaxi162Scf00454g00037, Peaxi162Scf00474g00710

MapMan bin: Cytoskeleton organisation > microfilament network > actin-membrane compartment interaction > NET-type actin-membrane nexus protein families > actin-binding protein (NET2)
Identifier: 20.2.5.1.2
Parent bin: Cytoskeleton organisation > microfilament network > actin-membrane compartment interaction > NET-type actin-membrane nexus protein families
